Organism: Kribbella jiaozuonensis. Proteins placed by automatic annotation (unreviewed entries).

Sub-pathway: (S)-allantoin from urate
Step 1 of 3: factor independent urate hydroxylase (EC 1.7.3.3). Genes: pucL (FDA38_19910, A0A4U3LSL1)
  urate + O2 + H2O = 5-hydroxyisourate + H2O2 [RHEA:21368]

Not placed at a step:
Other members. Genes: uraD (FDA38_19870, A0A4U3LQ52)

Pathway: urate degradation (purine metabolism) in Kribbella jiaozuonensis.
